A KEGG organism pathway
Organism: Adhaeribacter radiodurans (Prokaryotes > Bacteria > Bacteroidota > Adhaeribacter)
Projected from a reference pathway through KEGG orthologs, so not all of it need apply to this organism.

## Reactions
  1D-myo-Inositol 3-phosphate => myo-Inositol. 1D-myo-Inositol 3-phosphate + H2O <=> myo-Inositol + Orthophosphate (R01187, EC 3.1.3.25). Catalysed by myo-inositol-1(or 4)-monophosphatase: HUW48_24235.
  1-Phosphatidyl-D-myo-inositol => Inositol 1-phosphate. 1-Phosphatidyl-D-myo-inositol + H2O <=> Inositol 1-phosphate + 1,2-Diacyl-sn-glycerol (R03332, EC 3.1.4.3). Catalysed by phospholipase C: HUW48_14385.
  Inositol 1-phosphate => myo-Inositol. Inositol 1-phosphate + H2O <=> myo-Inositol + Orthophosphate (R01185, EC 3.1.3.25). Catalysed by myo-inositol-1(or 4)-monophosphatase: HUW48_24235.
  myo-Inositol <=> 2,4,6/3,5-Pentahydroxycyclohexanone. myo-Inositol + NAD+ <=> 2,4,6/3,5-Pentahydroxycyclohexanone + NADH + H+ (R01183, EC 1.1.1.18). Catalysed by myo-inositol 2-dehydrogenase / D-chiro-inositol 1-dehydrogenase: HUW48_04435.
  2,4,6/3,5-Pentahydroxycyclohexanone <=> 3D-3,5/4-Trihydroxycyclohexane-1,2-dione. 2,4,6/3,5-Pentahydroxycyclohexanone <=> 3D-3,5/4-Trihydroxycyclohexane-1,2-dione + H2O (R02782, EC 4.2.1.44). Catalysed by inosose dehydratase: HUW48_22575.
  Glycerone phosphate => D-Glyceraldehyde 3-phosphate. D-Glyceraldehyde 3-phosphate <=> Glycerone phosphate (R01015, EC 5.3.1.1). Catalysed by triosephosphate isomerase (TIM): HUW48_23435.
  myo-Inositol => D-Glucuronate. myo-Inositol + Oxygen <=> D-Glucuronate + H2O (R01184, EC 1.13.99.1). Catalysed by inositol oxygenase: HUW48_04410.
  myo-Inositol 4-phosphate => myo-Inositol. myo-Inositol 4-phosphate + H2O <=> myo-Inositol + Orthophosphate (R01186, EC 3.1.3.25). Catalysed by myo-inositol-1(or 4)-monophosphatase: HUW48_24235.
  D-Glucose 6-phosphate <=> 1D-myo-Inositol 3-phosphate (R07324, EC 5.5.1.4). Catalysed by myo-inositol-1-phosphate synthase: HUW48_14695.
  1D-chiro-Inositol <=> 1-Keto-D-chiro-inositol. 1D-chiro-Inositol + NAD+ <=> 1-Keto-D-chiro-inositol + NADH + H+ (R09951, EC 1.1.1.369). Catalysed by myo-inositol 2-dehydrogenase / D-chiro-inositol 1-dehydrogenase: HUW48_04435.
  1-Keto-D-chiro-inositol <=> 2,4,6/3,5-Pentahydroxycyclohexanone (R09952, EC 5.3.99.11). Catalysed by 2-keto-myo-inositol isomerase: HUW48_12805.

The pathway described above: Inositol phosphate metabolism - Adhaeribacter radiodurans
KEGG pathway add00562
Class: Metabolism > Carbohydrate metabolism
